Degradation of flavonoids - Kovacikia minuta
KEGG pathway kov00946
Organism: Kovacikia minuta (Prokaryotes > Bacteria > Cyanobacteriota > Kovacikia)
Genes are placed on KEGG's reference pathway by orthology. The organism may not use every step.
Class: Metabolism > Biosynthesis of other secondary metabolites

[Reactions]
* Daidzin => Daidzein. Daidzin + H2O <=> Daidzein + beta-D-Glucose (R13051, EC 3.2.1.21). Catalysed by beta-glucosidase: K9N68_02460; beta-glucosidase: K9N68_28815.
* Genistin => Genistein. Genistin + H2O <=> Genistein + beta-D-Glucose (R13052, EC 3.2.1.21). Catalysed by beta-glucosidase: K9N68_02460; beta-glucosidase: K9N68_28815.
* Isoquercitrin => Quercetin. Isoquercitrin + H2O <=> Quercetin + beta-D-Glucose (R13065, EC 3.2.1.21). Catalysed by beta-glucosidase: K9N68_02460; beta-glucosidase: K9N68_28815.
* Naringenin 7-O-beta-D-glucoside => Naringenin. Naringenin 7-O-beta-D-glucoside + H2O <=> Naringenin + beta-D-Glucose (R13081, EC 3.2.1.21). Catalysed by beta-glucosidase: K9N68_02460; beta-glucosidase: K9N68_28815.
